FAD biosynthesis in Leekyejoonella antrihumi

Class: Cofactor biosynthesis. Proteins placed by automatic annotation (unreviewed entries).

Sub-pathway: FAD from FMN
Step 1 of 1: FAD synthase (EC 2.7.7.2); riboflavin kinase (EC 2.7.1.26). Genes: FGL98_17630 (A0A563DXJ1)
  FMN + ATP + H(+) = FAD + diphosphate [RHEA:17237]
  riboflavin + ATP = FMN + ADP + H(+) [RHEA:14357]
